NAD(+) biosynthesis in Labedella phragmitis

Class: Cofactor biosynthesis. Proteins placed by automatic annotation (unreviewed entries).

Sub-pathway: iminoaspartate from L-aspartate (oxidase route)
Step 1 of 1: L-aspartate oxidase (EC 1.4.3.16). Genes: nadB (ELQ90_12965, A0A3S4DJ52)
  L-aspartate + O2 = iminosuccinate + H2O2 [RHEA:25876]

Sub-pathway: nicotinate D-ribonucleotide from nicotinate
Step 1 of 1: nicotinate phosphoribosyltransferase (EC 6.3.4.21). Genes: ELQ90_13285 (A0A3S4AJA0)
  5-phospho-alpha-D-ribose 1-diphosphate + nicotinate + ATP + H2O = nicotinate beta-D-ribonucleotide + ADP + phosphate + diphosphate [RHEA:36163]

Sub-pathway: quinolinate from iminoaspartate
Step 1 of 1: quinolinate synthase (EC 2.5.1.72). Genes: nadA (ELQ90_12970, A0A444PQW3)
  iminosuccinate + dihydroxyacetone phosphate = quinolinate + phosphate + 2 H2O + H(+) [RHEA:25888]

Sub-pathway: nicotinate D-ribonucleotide from quinolinate
Step 1 of 1: nicotinate-nucleotide diphosphorylase (carboxylating) (EC 2.4.2.19). Genes: ELQ90_12960 (A0A3S3Z1H1)
  nicotinate beta-D-ribonucleotide + CO2 + diphosphate = quinolinate + 5-phospho-alpha-D-ribose 1-diphosphate + 2 H(+) [RHEA:12733]

Sub-pathway: deamido-NAD(+) from nicotinate D-ribonucleotide
Step 1 of 1: nicotinate-nucleotide adenylyltransferase (EC 2.7.7.18). Genes: nadD (ELQ90_07260, A0A3S4DI05)
  nicotinate beta-D-ribonucleotide + ATP + H(+) = deamido-NAD(+) + diphosphate [RHEA:22860]

Sub-pathway: NAD(+) from deamido-NAD(+) (ammonia route)
Step 1 of 1: NAD(+) synthase (EC 6.3.1.5). Genes: nadE (ELQ90_07555, A0A444PVL8)
  deamido-NAD(+) + NH4(+) + ATP = AMP + diphosphate + NAD(+) + H(+) [RHEA:21188]
